A KEGG organism pathway
Organism: Ectopseudomonas mendocina ymp (Prokaryotes > Bacteria > other Gammaproteobacteria > Ectopseudomonas)
Derived from the reference map by orthology, which does not show that the pathway is active here.

## Interactions and regulation (reference wiring, genes placed by orthology)
  Pmen_1260 [oprD]/Pmen_1097 [oprD] activates beta-Lactam antibiotics.
  beta-Lactam antibiotics inhibits Pmen_0541 [mrcA], Pmen_3798 [mrdA], Pmen_0916 [ftsI] and the complex of Pmen_3716 [acrB] group (Pmen_3716 [acrB], Pmen_1922 [acrB], Pmen_1208 [acrB], Pmen_0826 [acrB]) + Pmen_3715 [acrA] group (Pmen_3715 [acrA], Pmen_0825 [acrA], Pmen_1921 [acrA], Pmen_1209 [acrA]) + Pmen_0610 [tolC]/Pmen_0718 [tolC]/Pmen_3717 [oprM].
  beta-Lactam antibiotics indirectly activates Pmen_0941 [ampG].
  Pmen_0941 [ampG] indirectly activates Pmen_1590 [nagZ].
  Pmen_0824 [nalD] represses expression of Pmen_3715 [acrA] group, Pmen_3716 [acrB] group and Pmen_3717 [oprM].
  Pmen_2038 [ampC] inhibits beta-Lactam antibiotics.

## Genes
  Pmen_1260: outer membrane porin [K18093; EC 3.4.21.-]
  Pmen_1097: outer membrane porin [K18093; EC 3.4.21.-]
  Pmen_0941: hypothetical protein [K08218]
  Pmen_1590: glycoside hydrolase, family 3 domain protein [K01207; EC 3.2.1.52]
  Pmen_2038: beta-lactamase [K01467; EC 3.5.2.6]
  Pmen_0824: transcriptional regulator, TetR family [K18135]
  Pmen_3715: efflux transporter, RND family, MFP subunit [K03585]
  Pmen_0825: efflux transporter, RND family, MFP subunit [K03585]
  Pmen_1921: efflux transporter, RND family, MFP subunit [K03585]
  Pmen_1209: efflux transporter, RND family, MFP subunit [K03585]
  Pmen_3716: transporter, hydrophobe/amphiphile efflux-1 (HAE1) family [K18138]
  Pmen_1922: acriflavin resistance protein [K18138]
  Pmen_1208: acriflavin resistance protein [K18138]
  Pmen_0826: transporter, hydrophobe/amphiphile efflux-1 (HAE1) family [K18138]
  Pmen_3717: RND efflux system, outer membrane lipoprotein, NodT family [K18139]
  Pmen_0610: type I secretion outer membrane protein, TolC family [K12340]
  Pmen_0718: type I secretion outer membrane protein, TolC family [K12340]
  Pmen_0541: penicillin-binding protein, 1A family [K05366; EC 2.4.99.28, 3.4.16.4]
  Pmen_3798: cell elongation-specific peptidoglycan D,D-transpeptidase [K05515; EC 3.4.16.4]
  Pmen_0916: peptidoglycan synthetase FtsI [K03587; EC 3.4.16.4]

The pathway described above: beta-Lactam resistance - Ectopseudomonas mendocina ymp
KEGG pathway pmy01501
Class: Human Diseases > Drug resistance: antimicrobial
